Pathway: Protein export - Erysipelothrix inopinata
KEGG pathway eio03060
Organism: Erysipelothrix inopinata (Prokaryotes > Bacteria > other Bacillota > Erysipelothrix)
Projected from a reference pathway through KEGG orthologs, so not all of it need apply to this organism.
Class: Genetic Information Processing > Folding, sorting and degradation

The protein export is the active transport of proteins from the cytoplasm to the exterior of the cell, or to the periplasmic compartment in Gram-negative bacteria. The sec dependent pathway is the general protein export system that transports newly synthesized proteins into or across the cell membrane. The translocation channel is formed from a conserved trimeric membrane protein complex, called the Sec61/SecY complex. The twin-arginine translocation (Tat) pathway is another protein transport system that transports folded proteins in bacteria, archaea, and chloroplasts. Many Tat systems comprise three functionally different membrane proteins, TatA, TatB, and TatC, but TatA and TatE seem to have overlapping functions, with TatA having by far the more important role.

## Genes
  secY (H9L01_06035): preprotein translocase subunit SecY [K03076]
  secE (H9L01_01870): preprotein translocase subunit SecE [K03073]
  secG (H9L01_02080): preprotein translocase subunit SecG [K03075]
  yidC (H9L01_02890): membrane protein insertase YidC [K03217]
  secA (H9L01_02000): preprotein translocase subunit SecA [K03070; EC 7.4.2.8]
  ffh (H9L01_09575): signal recognition particle protein [K03106; EC 3.6.5.4]
  ftsY (H9L01_08435): signal recognition particle-docking protein FtsY [K03110]
  lepB (H9L01_09565): signal peptidase I [K03100; EC 3.4.21.89]
  lspA (H9L01_06425): signal peptidase II [K03101; EC 3.4.23.36]
  H9L01_00930: signal peptidase I [K13280; EC 3.4.21.89]
